Isopentenyl diphosphate biosynthesis via DXP pathway in Gracilimonas mengyeensis

Class: Isoprenoid biosynthesis. Proteins placed by automatic annotation (unreviewed entries).

Sub-pathway: isopentenyl diphosphate from 1-deoxy-D-xylulose 5-phosphate
Step 1 of 6: 1-deoxy-D-xylulose-5-phosphate reductoisomerase (EC 1.1.1.267). Genes: dxr (SAMN06265219_101225, A0A521ALQ7)
  2-C-methyl-D-erythritol 4-phosphate + NADP(+) = 1-deoxy-D-xylulose 5-phosphate + NADPH + H(+) [RHEA:13717]
Step 2 of 6: 2-C-methyl-D-erythritol 4-phosphate cytidylyltransferase (EC 2.7.7.60). Genes: ispD (SAMN06265219_1208, A0A521FIP6)
  2-C-methyl-D-erythritol 4-phosphate + CTP + H(+) = 4-CDP-2-C-methyl-D-erythritol + diphosphate [RHEA:13429]
Step 3 of 6: 4-(cytidine 5'-diphospho)-2-C-methyl-D-erythritol kinase (EC 2.7.1.148). Genes: ispE (SAMN06265219_103104, A0A521BUA4)
  4-CDP-2-C-methyl-D-erythritol + ATP = 4-CDP-2-C-methyl-D-erythritol 2-phosphate + ADP + H(+) [RHEA:18437]
Step 4 of 6: 2-C-methyl-D-erythritol 2,4-cyclodiphosphate synthase (EC 4.6.1.12). Genes: ispF (SAMN06265219_1207, A0A521FJ77)
  4-CDP-2-C-methyl-D-erythritol 2-phosphate = 2-C-methyl-D-erythritol 2,4-cyclic diphosphate + CMP [RHEA:23864]
Step 5 of 6: (E)-4-hydroxy-3-methylbut-2-enyl-diphosphate synthase (flavodoxin) (EC 1.17.7.3). Genes: ispG (SAMN06265219_109152, A0A521DVG9)
  (2E)-4-hydroxy-3-methylbut-2-enyl diphosphate + oxidized [flavodoxin] + H2O + 2 H(+) = 2-C-methyl-D-erythritol 2,4-cyclic diphosphate + reduced [flavodoxin] [RHEA:43604]
